phospholipid remodeling (phosphatidylcholine, yeast)

Organism: Chromochloris zofingiensis
Source: CzofingiensisCyc enzyme list, placed on PMN pathways by enzyme name (computationally predicted pathway/genome database)

Identifier: PWY-7416
Pathway class: Phosphatidylcholine Biosynthesis
Linked pathways: 1,2-dipalmitoyl-phosphatidylcholine -> phosphatidylcholine biosynthesis V
Evidence in the reference record: experimental
References: PMID 22345606, 14321173, 31173, 14413818, 17726007, 16339082, 22090344, 19608739, 7871882, 16135509, 16267052, 20332534, 9930410, 15588229

Summary (from the reference record of this pathway):
The homeostasis of glycerophospholipids constitutes an indispensable element for buildup, maintenance and component dynamics of cell membranes in all organisms. The many different phospholipid molecular species found in yeast basically vary in their composition of fatty acids esterified to the sn-1 and sn-2 position of a phosphorylated glycerol and a head group which can either be a choline, ethanolamine, L-serine, myo-inositol or the one phospholipid without a head group, i.e. phosphatidate (for example 1-18:1-2-18:1-phosphatidylethanolamine) [PMID 14321173, 22345606]. After the de novo synthesis of phospholipids in the Kennedy pathway (see diacylglycerol and triacylglycerol biosynthesis, phosphatidylcholine biosynthesis I) glycerophospholipids can be degraded (see triacylglycerol degradation, phospholipids degradation) and remodeled (this pathway; see also phospholipid remodeling (phosphatidylethanolamine) and phospholipid remodeling (phosphatidate)). The latter has been proposed by William E.M. Lands [PMID 14413818] who describes in the eponymous 'Lands cycle' a de-acylation-re-acylation process of phospholipids typically characterized by saturated acyl chains at the sn-1 and unsaturated acyl chains at the sn-2 position [PMID 7871882].

This remodeling process starts with the de-acylation at the sn-2 position of phospholipids catalyzed by phospholipases (e.g. phospholipase A2) generating the corresponding lyso-phospholipids. The resulting lyso-phospholipids represent the substrates for acyl-CoA dependent lyso-phospholipid acyltransferases or phospholipid transacylases which can re-acylate the sn-2 position. Generally, the Lands cycle constitutes an exchange of fatty acids at the sn-2 position which is an substantial factor in the maintenance of the homeostasis of phospholipids [PMID 17010666]. This de- and re-acylation process translates into many physiological functions, for example increasing membrane fluidity through a higher percentage of unsaturated acyl chains, re-esterification of exogenous lyso-phospholipids [PMID 17726007], buffering excess toxic fatty acids [PMID 22090344, 19608739] and maintenance of the intrinsic membrane curvature necessary to preserve membrane integrity [PMID 16339082, 31173].

In the phosphatidylcholine remodeling pathway the de-acylation of 1,2-dipalmitoyl-phosphatidylcholine is catalyzed by the phospholipase A2 activity of the triacylglycerol lipase TGL4p [PMID 16135509, 16267052, 20332534] whereas the re-acylation of 1-16:0-2-lysophosphatidylcholine is carried out by the acyl-CoA dependent lyso-phosphatidylcholine acyltransferase (TAZ1p) [PMID 9930410, 15588229]. Phosphatidylcholine (PC) is a very dominant phospholipid species in membranes of most eukaryotic organisms [PMID 17010666] and as such its homeostasis must be under a very tight control to ensure the proper functioning of cell membranes [PMID 16339082].

Reaction steps:
1. 1,2-dipalmitoyl-phosphatidylcholine + H2O => 1-16:0-2-lysophosphatidylcholine + palmitate + H+ (EC 3.1.1.4; RXN-15065)
   no enzyme is linked to this step in the database
   follows step 2
2. 1-16:0-2-lysophosphatidylcholine + palmitoyl-CoA <=> 1,2-dipalmitoyl-phosphatidylcholine + coenzyme A (EC 2.3.1.23; RXN-15066)
   no enzyme is linked to this step in the database
   follows step 3
3. a phosphatidylcholine + a 1,2-diacyl-sn-glycerol => a triacyl-sn-glycerol + a 2-lysophosphatidylcholine (EC 2.3.1.158; RXN-1641)
   enzyme: Phospholipid:diacylglycerol acyltransferase, encoded by Cz09g27290, Cz10g07180, Cz10g07210, Cz10g07200, Cz08g14220, Cz15g22140, Cz06g22030, Cz06g35060, Cz11g21100

Genes (9): Cz09g27290, Cz10g07180, Cz10g07210, Cz10g07200, Cz08g14220, Cz15g22140, Cz06g22030, Cz06g35060, Cz11g21100
